Lysosome - Rhopalosiphum maidis (corn leaf aphid)
KEGG pathway rmd04142
Organism: Rhopalosiphum maidis (corn leaf aphid) (Eukaryotes > Animals > Insects > other Insecta)
Derived from the reference map by orthology, which does not show that the pathway is active here.
Class: Cellular Processes > Transport and catabolism

Lysosomes are membrane-delimited organelles in animal cells serving as the cell's main digestive compartment to which all sorts of macromolecules are delivered for degradation. They contain more than 40 hydrolases in an acidic environment (pH of about 5). After synthesis in the ER, lysosomal enzymes are decorated with mannose-6-phosphate residues, which are recognized by mannose-6-phosphate receptors in the trans-Golgi network. They are packaged into clathrin-coated vesicles and are transported to late endosomes. Substances for digestion are acquired by the lysosomes via a series of processes including endocytosis, phagocytosis, and autophagy.

Genes:
- Vha100-1 (113554551): V-type proton ATPase 116 kDa subunit a isoform X1 [K02154]
- Vha100-2 (113559427): V-type proton ATPase 116 kDa subunit a isoform X1 [K02154]
- VhaAC39-1 (113556031): V-type proton ATPase subunit d [K02146]
- VhaSFD (113554946): V-type proton ATPase subunit H [K02144]
- 113552318: uncharacterized protein LOC113552318 [K03662]
- 113555834: V-type proton ATPase 16 kDa proteolipid subunit [K02155]
- VhaPPA1-1 (113550937): V-type proton ATPase 21 kDa proteolipid subunit [K03661]
- Rbcn-3A (113554597): dmX-like protein 2 isoform X1 [K24155]
- Rbcn-3B (113557232): LOW QUALITY PROTEIN: WD repeat-containing protein 7 [K24738]
- mtd (113556984): oxidation resistance protein 1 isoform X1 [K25442]
- 113557573: cathepsin B-like cysteine proteinase [K01363; EC 3.4.22.1]
- 113549020: LOW QUALITY PROTEIN: cathepsin B-like cysteine proteinase 4 [K01363; EC 3.4.22.1]
- 113557036: cathepsin B-like cysteine proteinase 3 [K01363; EC 3.4.22.1]
- 113559255: cathepsin B-like cysteine proteinase [K01363; EC 3.4.22.1]
- 113559456: cathepsin B-like [K01363; EC 3.4.22.1]
- 113555206: cathepsin B-like [K01363; EC 3.4.22.1]
- 113556418: cathepsin B-like cysteine proteinase 4 [K01363; EC 3.4.22.1]
- 113558910: cathepsin B-like [K01363; EC 3.4.22.1]
- 113559345: cathepsin B-like [K01363; EC 3.4.22.1]
- 113560849: uncharacterized protein LOC113560849 [K01363; EC 3.4.22.1]
- 113559015: cathepsin B-like cysteine proteinase 3 [K01363; EC 3.4.22.1]
- CtsB (113551310): cathepsin B [K01363; EC 3.4.22.1]
- 113559198: cathepsin B-like isoform X1 [K01363; EC 3.4.22.1]
- 113559406: cathepsin B-like cysteine proteinase 3 [K01363; EC 3.4.22.1]
- 113559439: cathepsin B-like [K01363; EC 3.4.22.1]
- 113555454: LOW QUALITY PROTEIN: cathepsin B-like [K01363; EC 3.4.22.1]
- 113555465: cathepsin B-like [K01363; EC 3.4.22.1]
- 113560863: uncharacterized protein LOC113560863 [K01363; EC 3.4.22.1]
- 113550942: lysosomal aspartic protease [K01379; EC 3.4.23.5]
- 113555722: lysosomal aspartic protease-like [K01379; EC 3.4.23.5]
- 113550633: probable cysteine protease RD19C isoform X1 [K01373; EC 3.4.22.41]
- 113559215: cathepsin L1 [K01365; EC 3.4.22.15]
- 113559892: cathepsin L1 [K01365; EC 3.4.22.15]
- 113549092: cathepsin O-like [K01374; EC 3.4.22.42]
- 113555503: hemoglobinase-like isoform X1 [K01369; EC 3.4.22.34]
- 113559402: legumain-like [K01369; EC 3.4.22.34]
- 113559403: legumain-like [K01369; EC 3.4.22.34]
- 113558730: legumain-like isoform X1 [K01369; EC 3.4.22.34]
- 113553538: beta-galactosidase-like [K12309; EC 3.2.1.23]
- 113550313: beta-galactosidase-like isoform X1 [K12309; EC 3.2.1.23]
- 113560757: beta-galactosidase-like [K12309; EC 3.2.1.23]
- 113552730: beta-galactosidase-like [K12309; EC 3.2.1.23]
- 113552731: beta-galactosidase-like [K12309; EC 3.2.1.23]
- 113560783: lysosomal alpha-glucosidase-like [K12316; EC 3.2.1.20]
- 113558345: lysosomal alpha-glucosidase-like isoform X1 [K12316; EC 3.2.1.20]
- 113548205: lysosomal acid glucosylceramidase-like [K01201; EC 3.2.1.45]
- 113550417: alpha-N-acetylgalactosaminidase-like [K01204; EC 3.2.1.49]
- 113555041: alpha-N-acetylgalactosaminidase [K01204; EC 3.2.1.49]
- 113550049: alpha-N-acetylgalactosaminidase-like [K01204; EC 3.2.1.49]
- 113555850: beta-glucuronidase-like isoform X1 [K01195; EC 3.2.1.31]
- 113560384: beta-glucuronidase-like [K01195; EC 3.2.1.31]
- Fuca (113553513): alpha-L-fucosidase [K01206; EC 3.2.1.51]
- 113552430: beta-hexosaminidase subunit beta-like [K12373; EC 3.2.1.52]
- 113551769: chitooligosaccharidolytic beta-N-acetylglucosaminidase-like [K12373; EC 3.2.1.52]
- 113557483: chitooligosaccharidolytic beta-N-acetylglucosaminidase-like isoform X1 [K12373; EC 3.2.1.52]
- 113556664: chitooligosaccharidolytic beta-N-acetylglucosaminidase-like isoform X1 [K12373; EC 3.2.1.52]
- beta-Man (113550024): beta-mannosidase isoform X1 [K01192; EC 3.2.1.25]
- 113549259: lysosomal alpha-mannosidase-like [K12311; EC 3.2.1.24]
- 113552828: lysosomal alpha-mannosidase-like isoform X1 [K12311; EC 3.2.1.24]
- 113549824: hyaluronidase-like [K01197; EC 3.2.1.35]
- 113552555: arylsulfatase B-like [K01135; EC 3.1.6.12]
- 113556052: arylsulfatase B-like [K01135; EC 3.1.6.12]
- 113557146: arylsulfatase B-like [K01135; EC 3.1.6.12]
- 113556643: arylsulfatase B-like [K01135; EC 3.1.6.12]
- 113558190: LOW QUALITY PROTEIN: lipase 3-like [K01052; EC 3.1.1.13]
- 113555480: lipase 3-like [K01052; EC 3.1.1.13]
- 113555482: lipase 3-like [K01052; EC 3.1.1.13]
- 113560725: lipase 3-like [K01052; EC 3.1.1.13]
- 113559777: group XV phospholipase A2-like [K06129; EC 3.1.1.5]
- DNaseII (113551002): cell-death-related nuclease 7 [K01158; EC 3.1.22.1]
- 113555756: prostatic acid phosphatase-like isoform X1 [K14410; EC 3.1.3.2]
- 113550418: testicular acid phosphatase homolog isoform X1 [K14410; EC 3.1.3.2]
- 113553921: testicular acid phosphatase homolog [K14410; EC 3.1.3.2]
- 113553438: lysosomal acid phosphatase-like isoform X1 [K14410; EC 3.1.3.2]
- 113557089: sphingomyelin phosphodiesterase [K12350; EC 3.1.4.12]
- 113552202: N(4)-(Beta-N-acetylglucosaminyl)-L-asparaginase- like [K01444; EC 3.5.1.26]
- Sap-r (113553006): prosaposin isoform X1 [K12382]
- Ppt1 (113551625): palmitoyl-protein thioesterase 1 [K01074; EC 3.1.2.22]
- Ppt2 (113559748): uncharacterized protein LOC113559748 [K01074; EC 3.1.2.22]
- 113553230: 23 kDa integral membrane protein-like [K06497]
- 113552280: CD63 antigen-like [K06497]
- 113549358: CD63 antigen-like [K06497]
- 113549691: tetraspanin-9-like [K06497]
- 113552911: lysosome membrane protein 2-like [K12384]
- Npc1a (113558521): NPC intracellular cholesterol transporter 1 [K12385]
- Npc2h (113553824): MD-2-related lipid-recognition protein [K13443]
- 113558610: NPC intracellular cholesterol transporter 2 homolog a-like [K13443]
- Ctns (113560327): cystinosin homolog isoform X1 [K12386]
- 113549477: putative inorganic phosphate cotransporter [K12301]
- 113551429: sialin-like [K12301]
- 113557071: sialin-like [K12301]
- Picot (113555022): putative inorganic phosphate cotransporter isoform X1 [K12301]
- 113554172: putative inorganic phosphate cotransporter [K12301]
- 113560287: sialin-like [K12301]
- Mvl (113551438): protein Malvolio [K21398]
- 113553021: lysosomal-associated transmembrane protein 4A [K12387]
- 113551235: threonine-rich protein-like [K06546]
- Cln3 (113556107): battenin [K12389]
- Hgsnat (113554428): heparan-alpha-glucosaminide N-acetyltransferase isoform X1 [K10532; EC 2.3.1.78]
- 113551278: formylglycine-generating enzyme [K13444; EC 1.8.3.7]
- 113554337: cation-independent mannose-6-phosphate receptor-like isoform X1 [K06564]
- Chc (113550408): clathrin heavy chain [K04646]
- AP-1gamma (113551742): AP-1 complex subunit gamma-1 isoform X1 [K12391]
- AP-1-2beta (113551454): AP-1 complex subunit beta-1 [K12392]
- AP-1mu (113561020): AP-1 complex subunit mu-1 [K12393]
- AP-1sigma (113549115): AP-1 complex subunit sigma-2 isoform X1 [K12394]
- garnet (113557081): AP-3 complex subunit delta-1 [K12396]
- rb (113560373): AP-3 complex subunit beta-1 isoform X1 [K12397]
- carmine (113553590): AP-3 complex subunit mu-1 [K12398]
- or (113548404): AP-3 complex subunit sigma-1 [K12399]
- Gga (113552332): ADP-ribosylation factor-binding protein GGA1 isoform X1 [K12404]
- 113560941: cell death-inducing p53-target protein 1 homolog [K19363]
- 113560297: lipopolysaccharide-induced tumor necrosis factor-alpha factor homolog [K19363]
- 113560299: lipopolysaccharide-induced tumor necrosis factor-alpha factor homolog [K19363]
- 113555576: lipopolysaccharide-induced tumor necrosis factor-alpha factor homolog [K19363]
- 113560296: lipopolysaccharide-induced tumor necrosis factor-alpha factor homolog [K19363]
